# Galactose metabolism - Agrobacterium vaccinii
KEGG pathway avq00052
Organism: Agrobacterium vaccinii (Prokaryotes > Bacteria > Alphaproteobacteria > Agrobacterium)
The steps and any description are KEGG's general ones. This genome's genes are matched to them by orthology.
Class: Metabolism > Carbohydrate metabolism

[Galactonate degradation, De Ley-Doudoroff pathway, galactonate => glycerate-3P (module M00552, complete in this genome)]
1. D-Galactonate => 2-Dehydro-3-deoxy-D-galactonate. D-Galactonate <=> 2-Dehydro-3-deoxy-D-galactonate + H2O (R03033, EC 4.2.1.6). Catalysed by galactonate dehydratase: HRR99_15750, HRR99_20285.
2. 2-Dehydro-3-deoxy-D-galactonate => 2-Dehydro-3-deoxy-6-phospho-D-galactonate. ATP + 2-Dehydro-3-deoxy-D-galactonate <=> ADP + 2-Dehydro-3-deoxy-6-phospho-D-galactonate (R03387, EC 2.7.1.58). Catalysed by 2-dehydro-3-deoxygalactonokinase: HRR99_02375.
3. 2-Dehydro-3-deoxy-6-phospho-D-galactonate => D-Glyceraldehyde 3-phosphate. 2-Dehydro-3-deoxy-6-phospho-D-galactonate <=> Pyruvate + D-Glyceraldehyde 3-phosphate (R01064, EC 4.1.2.21). Catalysed by 2-dehydro-3-deoxyphosphogalactonate aldolase: HRR99_02370.
4. D-Glyceraldehyde 3-phosphate => 3-Phospho-D-glyceroyl phosphate. D-Glyceraldehyde 3-phosphate + Orthophosphate + NAD+ <=> 3-Phospho-D-glyceroyl phosphate + NADH + H+ (R01061, EC 1.2.1.12). Catalysed by glyceraldehyde 3-phosphate dehydrogenase (phosphorylating): gap (HRR99_11940).
5. 3-Phospho-D-glyceroyl phosphate => 3-Phospho-D-glycerate. ATP + 3-Phospho-D-glycerate <=> ADP + 3-Phospho-D-glyceroyl phosphate (R01512, EC 2.7.2.3). Catalysed by phosphoglycerate kinase: HRR99_11960.

[UDP-Galf biosynthesis, UDP-Glc => UDP-Galf (module M01004, complete in this genome)]
1. UDP-glucose <=> UDP-alpha-D-galactose (R00291, EC 5.1.3.2). Catalysed by UDP-glucose 4-epimerase: galE (HRR99_12935).
2. UDP-alpha-D-galactose <=> UDP-alpha-D-galactofuranose (R00505, EC 5.4.99.9). Catalysed by UDP-galactopyranose mutase: glf (HRR99_01695), HRR99_11725.

[Further reactions]
* D-Galactose <=> alpha-D-Galactose (R10619, EC 5.1.3.3). Catalysed by aldose 1-epimerase: HRR99_13810.
* D-Tagatose 1,6-bisphosphate <=> Glycerone phosphate + D-Glyceraldehyde 3-phosphate (R01069, EC 4.1.2.40). Catalysed by tagatose 1,6-diphosphate aldolase: HRR99_20190.
* D-Galactose => D-Galactono-1,4-lactone. D-Galactose + NAD+ <=> D-Galactono-1,4-lactone + NADH + H+ (R01094, EC 1.1.1.48). Catalysed by D-galactose 1-dehydrogenase: HRR99_04990; galactose dehydrogenase: HRR99_02380.
* D-Galactose => D-Galactono-1,4-lactone. D-Galactose + NADP+ <=> D-Galactono-1,4-lactone + NADPH + H+ (R01097, EC 1.1.1.120, 1.1.1.48). Catalysed by D-galactose 1-dehydrogenase: HRR99_04990; galactose dehydrogenase: HRR99_02380.
* alpha-D-Glucose <=> alpha-D-Glucose 6-phosphate. ATP + alpha-D-Glucose <=> ADP + alpha-D-Glucose 6-phosphate (R01786, EC 2.7.1.2). Catalysed by glucokinase: HRR99_00360.
* Galactan => D-Galactose. Galactan + H2O <=> D-Galactose + Galactan (R01105, EC 3.2.1.23). Catalysed by beta-galactosidase: HRR99_16900.
* alpha-D-Galactosyl-(1->3)-1D-myo-inositol <=> D-Galactose + myo-Inositol. alpha-D-Galactosyl-(1->3)-1D-myo-inositol + H2O <=> myo-Inositol + D-Galactose (R01194, EC 3.2.1.22). Catalysed by alpha-galactosidase: HRR99_16890.
* Raffinose => Sucrose. Raffinose + H2O <=> D-Galactose + Sucrose (R01103, EC 3.2.1.22). Catalysed by alpha-galactosidase: HRR99_16890.
* Sucrose => D-Glucose + D-Fructose. Sucrose + H2O <=> D-Fructose + D-Glucose (R00801, EC 3.2.1.20, 3.2.1.26). Catalysed by alpha-glucosidase: HRR99_01980, HRR99_10915; beta-fructofuranosidase: HRR99_04040.
* Raffinose => Melibiose. Raffinose + H2O <=> Melibiose + D-Fructose (R02410, EC 3.2.1.26). Catalysed by beta-fructofuranosidase: HRR99_04040.
* Melibiose => D-Galactose + D-Glucose. Melibiose + H2O <=> D-Galactose + D-Glucose (R01101, EC 3.2.1.22). Catalysed by alpha-galactosidase: HRR99_16890.
* Stachyose => D-Galactose + Raffinose. Stachyose + H2O <=> Raffinose + D-Galactose (R03634, EC 3.2.1.22). Catalysed by alpha-galactosidase: HRR99_16890.
* Stachyose => D-Gal alpha 1->6D-Gal alpha 1->6D-Glucose. Stachyose + H2O <=> D-Gal alpha 1->6D-Gal alpha 1->6D-Glucose + D-Fructose (R03635, EC 3.2.1.26). Catalysed by beta-fructofuranosidase: HRR99_04040.
* D-Gal alpha 1->6D-Gal alpha 1->6D-Glucose => Melibiose + D-Galactose. D-Gal alpha 1->6D-Gal alpha 1->6D-Glucose + H2O <=> D-Galactose + Melibiose (R05549, EC 3.2.1.22). Catalysed by alpha-galactosidase: HRR99_16890.
* D-Glucose 1-phosphate <=> UDP-glucose. UTP + D-Glucose 1-phosphate <=> Diphosphate + UDP-glucose (R00289, EC 2.7.7.9). Catalysed by UTP--glucose-1-phosphate uridylyltransferase: galU (HRR99_12085), HRR99_21065.
* D-Glucose 1-phosphate <=> alpha-D-Glucose 6-phosphate (R00959, EC 5.4.2.2). Catalysed by phosphoglucomutase: HRR99_12325.
* 3-beta-D-Galactosyl-sn-glycerol <=> Glycerol + D-Galactose. 3-beta-D-Galactosyl-sn-glycerol + H2O <=> D-Galactose + Glycerol (R01104, EC 3.2.1.22). Catalysed by alpha-galactosidase: HRR99_16890.
* Epimelibiose <=> D-Mannose + D-Galactose. Epimelibiose + H2O <=> D-Mannose + D-Galactose (R01329, EC 3.2.1.22). Catalysed by alpha-galactosidase: HRR99_16890.
* Melibiitol <=> D-Sorbitol + D-Galactose. Melibiitol + H2O <=> D-Sorbitol + D-Galactose (R02926, EC 3.2.1.22). Catalysed by alpha-galactosidase: HRR99_16890.

[Modules complete in this genome]
* Galactonate degradation, De Ley-Doudoroff pathway, galactonate => glycerate-3P (M00552)
* UDP-Galf biosynthesis, UDP-Glc => UDP-Galf (M01004)
